L-tryptophan degradation via kynurenine pathway in Rhodoglobus vestalii

Class: Amino-acid degradation. Proteins placed by automatic annotation (unreviewed entries).

Sub-pathway: L-kynurenine from L-tryptophan
Step 1 of 2: tryptophan 2,3-dioxygenase (EC 1.13.11.11). Genes: kynA (FB472_1820, A0A8H2K7C2)
  L-tryptophan + O2 = N-formyl-L-kynurenine [RHEA:24536]
